Path2Models BMID000000141130: Tropane, piperidine and pyridine alkaloid biosynthesis
Organism: Leuconostoc sp. (strain C2)
2 reactions and 2 genes.
The model assigns no subsystems; reactions are grouped by the KEGG pathway of their KEGG reaction, so a group may be only a fragment of its pathway. Arrows are two-way because the pipeline did not curate directions.

1. L-Phenylalanine:2-oxoglutarate aminotransferase (MNXR32168_i), EC 2.6.1.1, 2.6.1.24, 2.6.1.42, 2.6.1.5, 2.6.1.57, 2.6.1.58, 2.6.1.60, 2.6.1.7, 2.6.1.9
   2-oxoglutarate + L-phenylalanine ⇌ keto-phenylpyruvate + L-glutamate  (intracellular)
   Genes: LGMK_03930 or MetaCyc_GHM6_257_MONOMER

2. L-phenylalanine:pyruvate aminotransferase (MNXR8072_i), EC 2.6.1.58
   pyruvate + L-phenylalanine ⇌ keto-phenylpyruvate + L-alanine zwitterion  (intracellular)
   Genes: LGMK_03930